Organism: Cenchrus purpureus
Source: MapMan bin assignment (PLAZA 5.0)

Genes assigned to this bin (3):
- GWHGAORA026122
- GWHGAORA028210
- GWHGAORA054304

MapMan bin: External stimuli response > pathogen > pattern-triggered immunity (PTI) network > bacterial elicitor response > protein kinase (BSK1)
Identifier: 26.9.1.1.2
Parent bin: External stimuli response > pathogen > pattern-triggered immunity (PTI) network > bacterial elicitor response
